Organism: Lupinus albus
Source: MapMan bin assignment (PLAZA 5.0)

Genes assigned to this bin (1):
- Lalb_Chr21g0304951

MapMan bin: Photosynthesis > photophosphorylation > chlororespiration > NADH dehydrogenase-like (NDH) complex > assembly and maintenance > assembly factor (CRR1)
Identifier: 1.1.8.1.6.3
Parent bin: Photosynthesis > photophosphorylation > chlororespiration > NADH dehydrogenase-like (NDH) complex > assembly and maintenance
